One subsystem of EMBL GEMs Paracoccus homiensis DSM 17862, a genome-scale metabolic model of Paracoccus homiensis DSM 17862: 10 reactions and 13 genes.
The model file names no subsystems; reactions are grouped by the subsystem or pathway that their identifiers have in BiGG, VMH, KEGG or MetaCyc, so a group may be only a fragment of its pathway.

1. Oxoglutarate dehydrogenase (dihydrolipoamide S-succinyltransferase), EC 2.3.1.61
   CoA + S Succinyldihydrolipoamide → Succinyl-CoA + Dihydrolipoamide  (cytosol)
   Genes: WP_090734584.1

2. Succinyl-CoA synthetase (ADP-forming), EC 6.2.1.5
   ATP + CoA + Succinate ⇌ ADP + Phosphate + Succinyl-CoA  (cytosol)
   Genes: WP_090734589.1 and WP_090734591.1

3. Fumarase, EC 4.2.1.2
   Fumarate + H2O ⇌ L-Malate  (cytosol)
   Genes: WP_090737584.1 or WP_090738344.1

4. Malate dehydrogenase, EC 1.1.1.37
   L-Malate + NAD+ ⇌ H+ + NADH + Oxaloacetate  (cytosol)
   Genes: WP_090734594.1 or WP_090736645.1

5. Citrate synthase, EC 2.3.3.3
   Acetyl-CoA + H2O + Oxaloacetate → Citrate + CoA + H+  (cytosol)
   Genes: WP_090732287.1

6. Aconitase, EC 4.2.1.3
   Citrate ⇌ Isocitrate  (cytosol)
   Genes: WP_090732914.1 or WP_090737482.1

7. Aconitase (half-reaction B, Isocitrate hydro-lyase), EC 4.2.1.3
   Cis-Aconitate + H2O ⇌ Isocitrate  (cytosol)
   Genes: WP_090732914.1 or WP_090737482.1

8. Isocitrate dehydrogenase (NADP), EC 1.1.1.42
   Isocitrate + NADP+ ⇌ 2-Oxoglutarate + CO2 + NADPH  (cytosol)
   Genes: WP_090735315.1

9. 2-Oxogluterate dehydrogenase, EC 2.3.1.61
   2-Oxoglutarate + CoA + NAD+ → CO2 + NADH + Succinyl-CoA  (cytosol)
   Genes: WP_090733813.1 and WP_090734584.1 and WP_090734586.1

10. Aconitase (half-reaction A, Citrate hydro-lyase), EC 4.2.1.3
   Citrate ⇌ Cis-Aconitate + H2O  (cytosol)
   Genes: WP_090732914.1 or WP_090737482.1

Subsystem: Citric Acid Cycle